FMN biosynthesis in Virgibacillus profundi

Class: Cofactor biosynthesis. Proteins placed by automatic annotation (unreviewed entries).

Sub-pathway: FMN from riboflavin (ATP route)
Step 1 of 1: riboflavin kinase (EC 2.7.1.26); FAD synthase (EC 2.7.7.2). Genes: ribF (CIL05_09205, A0A2A2IFP0)
  riboflavin + ATP = FMN + ADP + H(+) [RHEA:14357]
  FMN + ATP + H(+) = FAD + diphosphate [RHEA:17237]
